Organism: Nesterenkonia xinjiangensis. Proteins placed by automatic annotation (unreviewed entries).

Member: glucose-1-phosphate adenylyltransferase (EC 2.7.7.27). Genes: glgC (HNR09_000869, A0A7Z0GM76)
  alpha-D-glucose 1-phosphate + ATP + H(+) = ADP-alpha-D-glucose + diphosphate [RHEA:12120]
Member: starch synthase (EC 2.4.1.21). Genes: glgA (HNR09_000868, A0A7Z0GK67)
  [(1->4)-alpha-D-glucosyl](n) + ADP-alpha-D-glucose = [(1->4)-alpha-D-glucosyl](n+1) + ADP + H(+) [RHEA:18189]
Other members. Genes: glgB (HNR09_000870, A0A7Z0GK36)

Pathway: glycogen biosynthesis (glycan biosynthesis) in Nesterenkonia xinjiangensis.
